Organism: Nematostella vectensis. Proteins placed by automatic annotation (unreviewed entries).

Member: trimethyllysine dioxygenase (EC 1.14.11.8). Genes: NEMVEDRAFT_v1g208458 (A7S8L2), NEMVEDRAFT_v1g208460 (A7S8L4), NEMVEDRAFT_v1g122521 (A7SLB9), NEMVEDRAFT_v1g237606 (A7SYU0)
  N(6),N(6),N(6)-trimethyl-L-lysine + 2-oxoglutarate + O2 = (3S)-3-hydroxy-N(6),N(6),N(6)-trimethyl-L-lysine + succinate + CO2 [RHEA:14181]
Other members. Genes: NEMVEDRAFT_v1g167335 (A7S7D1), NEMVEDRAFT_v1g243354 (A7S7D2), NEMVEDRAFT_v1g118796 (A7SHP1), NEMVEDRAFT_v1g118781 (A7SHP2), NEMVEDRAFT_v1g170739 (A7SHP3), NEMVEDRAFT_v1g136707 (A7SXG6)

Pathway: carnitine biosynthesis (amine and polyamine biosynthesis) in Nematostella vectensis.
